Organism: Thiorhodococcus drewsii AZ1. Proteins placed by automatic annotation (unreviewed entries).

Sub-pathway: 1,4-dihydroxy-2-naphthoate from chorismate
Step 2 of 7: 2-succinyl-5-enolpyruvyl-6-hydroxy-3-cyclohexene-1-carboxylic-acid synthase (EC 2.2.1.9). Genes: menD (ThidrDRAFT_1555, G2DZU2)
  isochorismate + 2-oxoglutarate + H(+) = 5-enolpyruvoyl-6-hydroxy-2-succinyl-cyclohex-3-ene-1-carboxylate + CO2 [RHEA:25593]
Step 4 of 7: o-succinylbenzoate synthase (EC 4.2.1.113). Genes: menC (ThidrDRAFT_1558, G2DZU5)
  (1R,6R)-6-hydroxy-2-succinyl-cyclohexa-2,4-diene-1-carboxylate = 2-succinylbenzoate + H2O [RHEA:10196]
Step 6 of 7: 1,4-dihydroxy-2-naphthoyl-CoA synthase (EC 4.1.3.36). Genes: menB (ThidrDRAFT_1556, G2DZU3)
  2-succinylbenzoyl-CoA + H(+) = 1,4-dihydroxy-2-naphthoyl-CoA + H2O [RHEA:26562]

Pathway: 1,4-dihydroxy-2-naphthoate biosynthesis (quinol/quinone metabolism) in Thiorhodococcus drewsii AZ1.
